Glycerol degradation via glycerol kinase pathway in Methylorubrum salsuginis

Class: Polyol metabolism. Proteins placed by automatic annotation (unreviewed entries).

Sub-pathway: sn-glycerol 3-phosphate from glycerol
Step 1 of 1: glycerol kinase (EC 2.7.1.30). Genes: glpK (SAMN04488125_10190, A0A1I3Y8J7)
  glycerol + ATP = sn-glycerol 3-phosphate + ADP + H(+) [RHEA:21644]
